A KEGG organism pathway
Organism: Fervidicoccus fontis (Prokaryotes > Archaea > Thermoproteota > Fervidicoccus)
The steps and any description are KEGG's general ones. This genome's genes are matched to them by orthology.

Reactions
UDP-alpha-D-galactose <=> UDP-glucose. UDP-glucose <=> UDP-alpha-D-galactose (R00291, EC 5.1.3.2). Catalysed by UDP-glucose 4-epimerase: FFONT_0628, FFONT_0649.
D-Glucose 1-phosphate <=> alpha-D-Glucose 6-phosphate (R00959, EC 5.4.2.2). Catalysed by phosphomannomutase / phosphoglucomutase: FFONT_0402.

The pathway described above: Galactose metabolism - Fervidicoccus fontis
KEGG pathway ffo00052
Class: Metabolism > Carbohydrate metabolism
